Pathway: Fatty acid elongation - Oenanthe melanoleuca (Eastern black-eared wheatear)
KEGG pathway oma00062
Organism: Oenanthe melanoleuca (Eastern black-eared wheatear) (Eukaryotes > Animals > Birds > Passeriformes)
Genes are placed on KEGG's reference pathway by orthology. The organism may not use every step.
Class: Metabolism > Lipid metabolism

[Fatty acid elongation in mitochondria (module M00085, complete in this genome)]
Step 1: Acyl-CoA + Acetyl-CoA => 3-Oxoacyl-CoA. Acyl-CoA + Acetyl-CoA <=> CoA + 3-Oxoacyl-CoA (R00391, EC 2.3.1.16). Catalysed by acetyl-CoA acyltransferase 2: ACAA2 (130265225); acetyl-CoA acyltransferase: HADHB (130251911).
Step 2: 3-Oxoacyl-CoA <=> (3S)-3-Hydroxyacyl-CoA. (3S)-3-Hydroxyacyl-CoA + NAD+ <=> 3-Oxoacyl-CoA + NADH + H+ (R01778, EC 1.1.1.211, 1.1.1.35). Catalysed by 3-hydroxyacyl-CoA dehydrogenase: HADH (130252145); enoyl-CoA hydratase / long-chain 3-hydroxyacyl-CoA dehydrogenase: HADHA (130251910).
Step 3: (3S)-3-Hydroxyacyl-CoA <=> trans-2,3-Dehydroacyl-CoA. (3S)-3-Hydroxyacyl-CoA <=> trans-2,3-Dehydroacyl-CoA + H2O (R02685, EC 4.2.1.17). Catalysed by enoyl-CoA hydratase: ECHS1 (130255158); enoyl-CoA hydratase / long-chain 3-hydroxyacyl-CoA dehydrogenase: HADHA.
Step 4: trans-2,3-Dehydroacyl-CoA => Acyl-CoA. Acyl-CoA + NADP+ <=> trans-2,3-Dehydroacyl-CoA + NADPH + H+ (R07162, EC 1.3.1.38). Catalysed by mitochondrial enoyl-[acyl-carrier protein] reductase / trans-2-enoyl-CoA reductase: MECR (130262098).
Step 5: From the substrate of step 1: Butanoyl-CoA + Acetyl-CoA => 3-Oxohexanoyl-CoA. Acetyl-CoA + Butanoyl-CoA <=> CoA + 3-Oxohexanoyl-CoA (R01177, EC 2.3.1.16). Catalysed by acetyl-CoA acyltransferase 2: ACAA2; acetyl-CoA acyltransferase: HADHB.
Step 6: 3-Oxohexanoyl-CoA <=> (S)-Hydroxyhexanoyl-CoA. (S)-Hydroxyhexanoyl-CoA + NAD+ <=> 3-Oxohexanoyl-CoA + NADH + H+ (R04748, EC 1.1.1.211, 1.1.1.35). Catalysed by 3-hydroxyacyl-CoA dehydrogenase: HADH; enoyl-CoA hydratase / long-chain 3-hydroxyacyl-CoA dehydrogenase: HADHA.
Step 7: (S)-Hydroxyhexanoyl-CoA <=> trans-Hex-2-enoyl-CoA. (S)-Hydroxyhexanoyl-CoA <=> trans-Hex-2-enoyl-CoA + H2O (R04749, EC 4.2.1.17). Catalysed by enoyl-CoA hydratase: ECHS1; enoyl-CoA hydratase / long-chain 3-hydroxyacyl-CoA dehydrogenase: HADHA.
Step 8: trans-Hex-2-enoyl-CoA => Hexanoyl-CoA. trans-Hex-2-enoyl-CoA + NADPH + H+ <=> Hexanoyl-CoA + NADP+ (R06985, EC 1.3.1.38). Catalysed by mitochondrial enoyl-[acyl-carrier protein] reductase / trans-2-enoyl-CoA reductase: MECR.
Step 9: Hexanoyl-CoA + Acetyl-CoA => 3-Oxooctanoyl-CoA. Hexanoyl-CoA + Acetyl-CoA <=> CoA + 3-Oxooctanoyl-CoA (R04747, EC 2.3.1.16). Catalysed by acetyl-CoA acyltransferase 2: ACAA2; acetyl-CoA acyltransferase: HADHB.
Step 10: 3-Oxooctanoyl-CoA <=> (S)-3-Hydroxyoctanoyl-CoA. (S)-3-Hydroxyoctanoyl-CoA + NAD+ <=> 3-Oxooctanoyl-CoA + NADH + H+ (R04745, EC 1.1.1.211, 1.1.1.35). Catalysed by 3-hydroxyacyl-CoA dehydrogenase: HADH; enoyl-CoA hydratase / long-chain 3-hydroxyacyl-CoA dehydrogenase: HADHA.
Step 11: (S)-3-Hydroxyoctanoyl-CoA <=> trans-Oct-2-enoyl-CoA. (S)-3-Hydroxyoctanoyl-CoA <=> trans-Oct-2-enoyl-CoA + H2O (R04746, EC 4.2.1.17). Catalysed by enoyl-CoA hydratase: ECHS1; enoyl-CoA hydratase / long-chain 3-hydroxyacyl-CoA dehydrogenase: HADHA.
Step 12: trans-Oct-2-enoyl-CoA => Octanoyl-CoA. Octanoyl-CoA + NADP+ <=> trans-Oct-2-enoyl-CoA + NADPH + H+ (R03776, EC 1.3.1.38). Catalysed by mitochondrial enoyl-[acyl-carrier protein] reductase / trans-2-enoyl-CoA reductase: MECR.
Step 13: Octanoyl-CoA + Acetyl-CoA => 3-Oxodecanoyl-CoA. Octanoyl-CoA + Acetyl-CoA <=> CoA + 3-Oxodecanoyl-CoA (R03778, EC 2.3.1.16). Catalysed by acetyl-CoA acyltransferase 2: ACAA2; acetyl-CoA acyltransferase: HADHB.
Step 14: 3-Oxodecanoyl-CoA <=> (S)-Hydroxydecanoyl-CoA. (S)-Hydroxydecanoyl-CoA + NAD+ <=> 3-Oxodecanoyl-CoA + NADH + H+ (R04743, EC 1.1.1.211, 1.1.1.35). Catalysed by 3-hydroxyacyl-CoA dehydrogenase: HADH; enoyl-CoA hydratase / long-chain 3-hydroxyacyl-CoA dehydrogenase: HADHA.
Step 15: (S)-Hydroxydecanoyl-CoA <=> trans-Dec-2-enoyl-CoA. (S)-Hydroxydecanoyl-CoA <=> trans-Dec-2-enoyl-CoA + H2O (R04744, EC 4.2.1.17). Catalysed by enoyl-CoA hydratase: ECHS1; enoyl-CoA hydratase / long-chain 3-hydroxyacyl-CoA dehydrogenase: HADHA.
Step 16: trans-Dec-2-enoyl-CoA => Decanoyl-CoA. Decanoyl-CoA + NADP+ <=> trans-Dec-2-enoyl-CoA + NADPH + H+ (R04753, EC 1.3.1.38). Catalysed by mitochondrial enoyl-[acyl-carrier protein] reductase / trans-2-enoyl-CoA reductase: MECR.
Step 17: Decanoyl-CoA + Acetyl-CoA => 3-Oxododecanoyl-CoA. Decanoyl-CoA + Acetyl-CoA <=> CoA + 3-Oxododecanoyl-CoA (R04742, EC 2.3.1.16). Catalysed by acetyl-CoA acyltransferase 2: ACAA2; acetyl-CoA acyltransferase: HADHB.
Step 18: 3-Oxododecanoyl-CoA <=> (S)-3-Hydroxydodecanoyl-CoA. (S)-3-Hydroxydodecanoyl-CoA + NAD+ <=> 3-Oxododecanoyl-CoA + NADH + H+ (R04741, EC 1.1.1.211, 1.1.1.35). Catalysed by 3-hydroxyacyl-CoA dehydrogenase: HADH; enoyl-CoA hydratase / long-chain 3-hydroxyacyl-CoA dehydrogenase: HADHA.
Step 19: (S)-3-Hydroxydodecanoyl-CoA <=> 2-trans-Dodecenoyl-CoA. (S)-3-Hydroxydodecanoyl-CoA <=> 2-trans-Dodecenoyl-CoA + H2O (R04170, EC 4.2.1.17). Catalysed by enoyl-CoA hydratase: ECHS1; enoyl-CoA hydratase / long-chain 3-hydroxyacyl-CoA dehydrogenase: HADHA.
Step 20: 2-trans-Dodecenoyl-CoA => Lauroyl-CoA. Lauroyl-CoA + NADP+ <=> 2-trans-Dodecenoyl-CoA + NADPH + H+ (R03856, EC 1.3.1.38). Catalysed by mitochondrial enoyl-[acyl-carrier protein] reductase / trans-2-enoyl-CoA reductase: MECR.
Step 21: Lauroyl-CoA + Acetyl-CoA => 3-Oxotetradecanoyl-CoA. Lauroyl-CoA + Acetyl-CoA <=> CoA + 3-Oxotetradecanoyl-CoA (R03858, EC 2.3.1.16). Catalysed by acetyl-CoA acyltransferase 2: ACAA2; acetyl-CoA acyltransferase: HADHB.
Step 22: 3-Oxotetradecanoyl-CoA <=> (S)-3-Hydroxytetradecanoyl-CoA. (S)-3-Hydroxytetradecanoyl-CoA + NAD+ <=> 3-Oxotetradecanoyl-CoA + NADH (R04739, EC 1.1.1.211, 1.1.1.35). Catalysed by 3-hydroxyacyl-CoA dehydrogenase: HADH; enoyl-CoA hydratase / long-chain 3-hydroxyacyl-CoA dehydrogenase: HADHA.
Step 23: (S)-3-Hydroxytetradecanoyl-CoA <=> trans-Tetradec-2-enoyl-CoA. (S)-3-Hydroxytetradecanoyl-CoA <=> trans-Tetradec-2-enoyl-CoA + H2O (R04740, EC 4.2.1.17). Catalysed by enoyl-CoA hydratase: ECHS1; enoyl-CoA hydratase / long-chain 3-hydroxyacyl-CoA dehydrogenase: HADHA.
Step 24: trans-Tetradec-2-enoyl-CoA => Tetradecanoyl-CoA. Tetradecanoyl-CoA + NADP+ <=> trans-Tetradec-2-enoyl-CoA + NADPH + H+ (R03989, EC 1.3.1.38). Catalysed by mitochondrial enoyl-[acyl-carrier protein] reductase / trans-2-enoyl-CoA reductase: MECR.
Step 25: Tetradecanoyl-CoA + Acetyl-CoA => 3-Oxopalmitoyl-CoA. Tetradecanoyl-CoA + Acetyl-CoA <=> CoA + 3-Oxopalmitoyl-CoA (R03991, EC 2.3.1.16). Catalysed by acetyl-CoA acyltransferase 2: ACAA2; acetyl-CoA acyltransferase: HADHB.
Step 26: 3-Oxopalmitoyl-CoA <=> (S)-3-Hydroxyhexadecanoyl-CoA. (S)-3-Hydroxyhexadecanoyl-CoA + NAD+ <=> 3-Oxopalmitoyl-CoA + NADH + H+ (R04737, EC 1.1.1.211, 1.1.1.35). Catalysed by 3-hydroxyacyl-CoA dehydrogenase: HADH; enoyl-CoA hydratase / long-chain 3-hydroxyacyl-CoA dehydrogenase: HADHA.
Step 27: (S)-3-Hydroxyhexadecanoyl-CoA <=> trans-Hexadec-2-enoyl-CoA. (S)-3-Hydroxyhexadecanoyl-CoA <=> trans-Hexadec-2-enoyl-CoA + H2O (R04738, EC 4.2.1.17). Catalysed by enoyl-CoA hydratase: ECHS1; enoyl-CoA hydratase / long-chain 3-hydroxyacyl-CoA dehydrogenase: HADHA.
Step 28: trans-Hexadec-2-enoyl-CoA => Palmitoyl-CoA. Palmitoyl-CoA + NADP+ <=> trans-Hexadec-2-enoyl-CoA + NADPH + H+ (R01278, EC 1.3.1.38). Catalysed by mitochondrial enoyl-[acyl-carrier protein] reductase / trans-2-enoyl-CoA reductase: MECR.

[Further reactions]
- Palmitoyl-CoA => Hexadecanoic acid. Palmitoyl-CoA + H2O <=> CoA + Hexadecanoic acid (R01274, EC 3.1.2.2, 3.1.2.22). Catalysed by acyl-coenzyme A thioesterase 1/2/4: 130253354, 130253356, 130253358, 130253503; palmitoyl-protein thioesterase: PPT1 (130262333); acyl-coenzyme A thioesterase 7: ACOT7 (130261817).
- Malonyl-CoA + Very-long-chain acyl-CoA => Very-long-chain 3-oxoacyl-CoA. Very-long-chain acyl-CoA + Malonyl-CoA <=> Very-long-chain 3-oxoacyl-CoA + CO2 + CoA (R10825, EC 2.3.1.199). Catalysed by elongation of very long chain fatty acids protein 6: ELOVL6 (130252049), ELOVL3 (130254887); elongation of very long chain fatty acids protein 2: ELOVL2 (130249959); elongation of very long chain fatty acids protein 5: ELOVL5 (130251265); elongation of very long chain fatty acids protein 1: ELOVL1 (130255938); elongation of very long chain fatty acids protein 4: 130248332, ELOVL4 (130251372); elongation of very long chain fatty acids protein 7: ELOVL7 (130265023).
- Very-long-chain 3-oxoacyl-CoA => Very-long-chain (3R)-3-hydroxyacyl-CoA. Very-long-chain (3R)-3-hydroxyacyl-CoA + NADP+ <=> Very-long-chain 3-oxoacyl-CoA + NADPH + H+ (R10826, EC 1.1.1.330). Catalysed by 17beta-estradiol 17-dehydrogenase / very-long-chain 3-oxoacyl-CoA reductase: HSD17B12 (130253383).
- Very-long-chain (3R)-3-hydroxyacyl-CoA => Very-long-chain trans-2,3-dehydroacyl-CoA. Very-long-chain (3R)-3-hydroxyacyl-CoA <=> Very-long-chain trans-2,3-dehydroacyl-CoA + H2O (R10827, EC 4.2.1.134). Catalysed by very-long-chain (3R)-3-hydroxyacyl-CoA dehydratase: HACD1 (130250119), HACD2 (130255815), HACD3 (130257275), HACD4 (130265002).
- Very-long-chain trans-2,3-dehydroacyl-CoA => Long-chain acyl-CoA. Very-long-chain acyl-CoA + NADP+ <=> Very-long-chain trans-2,3-dehydroacyl-CoA + NADPH + H+ (R10828, EC 1.3.1.93). Catalysed by very-long-chain enoyl-CoA reductase: 130256075, TECR (130263058).
- Long-chain acyl-CoA => Long-chain fatty acid. Long-chain acyl-CoA + H2O <=> Long-chain fatty acid + CoA (R09450, EC 3.1.2.2). Catalysed by acyl-coenzyme A thioesterase 1/2/4: 130253354, 130253356, 130253358, 130253503; acyl-coenzyme A thioesterase THEM4: 130263454; acyl-coenzyme A thioesterase 7: ACOT7; acyl-coenzyme A thioesterase MBLAC2: MBLAC2 (130264847).

[Modules complete in this genome]
- Fatty acid elongation in endoplasmic reticulum (M00415)
- Fatty acid elongation in mitochondria (M00085)
